Organism: Saccharomyces cerevisiae

Inferred computationally, by protein orthology, from the curated human pathway; names of forms and residue numbers follow that pathway's proteins.

Steps, following the curated links (steps without a link are placed after those that make their inputs):

(1) PC is hydrolyzed to PA and choline by PLD1/2
Equation: PC [endoplasmic reticulum membrane] + H2O [cytosol] -> PA [endoplasmic reticulum membrane] + Cho [cytosol]
Catalysed by: SPO14(1-1074) [endoplasmic reticulum membrane], D-type glycerophospholipase activity (EC 3.1.4.4)
Where:
  PC = 1,2-diacyl-sn-glycero-3-phosphocholine
  PA = phosphatidate(2-)
  Cho = choline
PMID: 8530346, 9582313
Follows, from another pathway: CDP-Cho and DAG are converted to PC by CEPT1 at the ER membrane; 1-acyl LPC is acylated to PC by LPCAT; 2-acyl LPC is acylated to PC by LPCAT
Leads to: step 2
Leads on, in another pathway, to: Synthesis of o-acetylcholine; Cho is phosphorylated to PCho by CHK dimer; PA is converted to CDP-DAG by CDS1; PA is dephosphorylated to DAG by LPIN

(2) PA is hydrolysed to 1-acyl LPA by PLA2[1]
Equation: PA [endoplasmic reticulum membrane] + H2O [cytosol] -> LCFA(-) [endoplasmic reticulum membrane] + 1-acyl LPA [cytosol]
Catalysed by: PLA2(1) [cytosol], A2-type glycerophospholipase activity (EC 3.1.1.4)
Where:
  LCFA(-) = long-chain fatty acid anion
  1-acyl LPA = 1-acyl-sn-glycerol 3-phosphate
  PLA2(1) = any of PLA2G4A:Ca2+, Homologues of PLA2G4B, Homologues of PLA2G4D
  PLA2G4A:Ca2+ = complex of Homologues of PLA2G4A, 2 Ca2+
  Homologues of PLA2G4A = any of PLB1(1-749), SPO1(1-749), PLB2(1-749), PLB3(1-749)
  Homologues of PLA2G4B = any of PLB1(1-781), SPO1(1-781), PLB2(1-781), PLB3(1-781)
  Homologues of PLA2G4D = any of PLB1(1-818), SPO1(1-818), PLB2(1-818), PLB3(1-818)
PMID: 20705608
Leads to: step 3

(3) 1-acyl LPA is acylated to PA by AGPAT (LPAAT)
Equation: acyl-CoA [cytosol] + 1-acyl LPA [cytosol] -> CoA-SH [cytosol] + PA [endoplasmic reticulum membrane]
Catalysed by: AGPAT [endoplasmic reticulum membrane], 1-acylglycerol-3-phosphate O-acyltransferase activity (EC 2.3.1.51)
Where:
  CoA-SH = coenzyme A(4-)
  AGPAT = any of SLC1(1-283), Homologues of AGPAT5, CST26(1-414)
  Homologues of AGPAT5 = any of CST26(1-364), MUM3(1-364), AGPAT5 (YDR018C)
PMID: 9461603, 19336658, 16864775, 16495223, 18718904, 9212163, 16620771, 17707131, 16704971, 15367102, 22777291
Leads to: step 2
Leads on, in another pathway, to: Conversion of Phosphatidic Acid to Diacylglycerol; PA is converted to CDP-DAG by CDS1; PA is dephosphorylated to DAG by LPIN

(4) PA is hydrolyzed to 1-acyl LPA by PLA2[1] (OM)
Equation: PA [mitochondrial outer membrane] + H2O [cytosol] -> 1-acyl LPA [mitochondrial outer membrane] + LCFA(-) [mitochondrial outer membrane]
Catalysed by: PLA2(1) [cytosol], A2-type glycerophospholipase activity (EC 3.1.1.4)
PMID: 20705608
Leads to: step 5

(5) 1-acyl LPA is acylated to PA by AGPAT5 (OM)
Equation: acyl-CoA [cytosol] + 1-acyl LPA [mitochondrial outer membrane] -> CoA-SH [cytosol] + PA [mitochondrial outer membrane]
Catalysed by: Homologues of AGPAT5 [mitochondrial outer membrane], 1-acylglycerol-3-phosphate O-acyltransferase activity (EC 2.3.1.51)
PMID: 21173190
Leads to: step 4
Leads on, in another pathway, to: TRIAP1:PRELID1, PRELID3A transports PA from the outer to the inner mitochondrial membrane

(6) DDHD1,2 hydrolyse PA
Equation: PA [plasma membrane] + H2O [cytosol] -> 1-acyl LPA [plasma membrane] + LCFA(-) [plasma membrane]
Catalysed by: DDHD1,2 [cytosol], glycerophospholipase activity (EC 3.1.1)
Where:
  DDHD1,2 = complex of DDHD1 (YOR022C), DDHD2 (YOR022C)
PMID: 22922100, 23176823, 23176821, 11788596

(7) Gly-3-P+FAD->DHAP+FADH2 (catalyzed by mitochondrial Gly-Phos dehydrogenase)
Equation: G3P + FAD -> FADH2 + DHAP
Takes place in: mitochondrial matrix
Catalysed by: GPD2 (GUT2) [mitochondrial inner membrane], glycerol-3-phosphate dehydrogenase (quinone) activity (EC 1.1.5.3)
Where:
  G3P = sn-glycerol 3-phosphate(2-)
  DHAP = glycerone phosphate(2-)
PMID: 8163052, 7821823, 8687421

(8) DHAP is converted to G3P by GPD1/GPD1L
Equation: H+ + NADH + DHAP -> G3P + NAD
Takes place in: cytosol
Catalysed by: GPD1/GPD1L homodimer, glycerol-3-phosphate dehydrogenase [NAD(P)+] activity (EC 1.1.1.94)
Where:
  GPD1/GPD1L homodimer = any of GPD1 dimer, GPD1L dimer
  GPD1 dimer = complex of 2 Homologues of GPD1
  Homologues of GPD1 = any of GPD1 (GPD2), GPD1
  GPD1L dimer = complex of 2 Homologues of GPD1L
  Homologues of GPD1L = any of GPD1L (GPD2), GPD1L
PMID: 16460752, 19666841

(9) ALPI dimer hydrolyses phosphate monoesters
Equation: H2O + phosphate monoester -> Pi + Alcohol
Takes place in: extracellular region
Catalysed by: ALPI:2Ca2+:Mg2+ dimer [plasma membrane], alkaline phosphatase activity (EC 3.1.3.1)
Where:
  ALPI:2Ca2+:Mg2+ dimer = complex of 2 ALPI (PHO8), Ca2+, 2 Zn2+
PMID: 24966474, 3458202

Participating genes (14): CST26, GPD1, GPD2, GUT2, MUM3, PHO8, PLB1, PLB2, PLB3, SLC1, SPO1, SPO14, YDR018C, YOR022C

These steps make up the pathway: Synthesis of PA
Reactome R-SCE-1483166; GO: phosphatidic acid biosynthetic process (GO:0006654)

Part of: Glycerophospholipid biosynthesis

PMID: 17170135, 21173190, 18718904, 20705608, 12359733